RNA processing > RNA surveillance > mRNA deadenylation-dependent decay > mRNA deadenylation > CCR4-NOT complex > component NOT3/5
Brachypodium distachyon, MapMan bin assignment (PLAZA 5.0)

Identifier: 16.4.2.1.2.5
Parent bin: RNA processing > RNA surveillance > mRNA deadenylation-dependent decay > mRNA deadenylation > CCR4-NOT complex

Genes assigned to this bin (1):
- LOC100823027 (general negative regulator of transcription subunit 3)
